Histidine metabolism - Undibacterium sp. KW1
KEGG pathway und00340
Organism: Undibacterium sp. KW1 (Prokaryotes > Bacteria > Betaproteobacteria > Undibacterium)
The steps and any description are KEGG's general ones. This genome's genes are matched to them by orthology.
Class: Metabolism > Amino acid metabolism

## Histidine biosynthesis, PRPP => histidine (module M00026, complete in this genome)
(1) 5-Phospho-alpha-D-ribose 1-diphosphate <=> 1-(5-Phospho-D-ribosyl)-ATP. 1-(5-Phospho-D-ribosyl)-ATP + Diphosphate <=> ATP + 5-Phospho-alpha-D-ribose 1-diphosphate (R01071, EC 2.4.2.17). Catalysed by ATP phosphoribosyltransferase: hisG (UNDKW_4956); ATP phosphoribosyltransferase regulatory subunit: hisZ (UNDKW_2218).
(2) 1-(5-Phospho-D-ribosyl)-ATP => Phosphoribosyl-AMP. 1-(5-Phospho-D-ribosyl)-ATP + H2O <=> Phosphoribosyl-AMP + Diphosphate (R04035, EC 3.6.1.31). Catalysed by phosphoribosyl-ATP pyrophosphohydrolase: hisE (UNDKW_4947).
(3) Phosphoribosyl-AMP => 5-(5-Phospho-D-ribosylaminoformimino)-1-(5-phosphoribosyl)-imidazole-4-carboxamide. Phosphoribosyl-AMP + H2O <=> 5-(5-Phospho-D-ribosylaminoformimino)-1-(5-phosphoribosyl)-imidazole-4-carboxamide (R04037, EC 3.5.4.19). Catalysed by phosphoribosyl-AMP cyclohydrolase: hisI (UNDKW_4948).
(4) 5-(5-Phospho-D-ribosylaminoformimino)-1-(5-phosphoribosyl)-imidazole-4-carboxamide <=> N-(5'-Phospho-D-1'-ribulosylformimino)-5-amino-1-(5''-phospho-D-ribosyl)-4-imidazolecarboxamide (R04640, EC 5.3.1.16). Catalysed by phosphoribosylformimino-5-aminoimidazole carboxamide ribotide isomerase: hisA (UNDKW_4950).
(5) N-(5'-Phospho-D-1'-ribulosylformimino)-5-amino-1-(5''-phospho-D-ribosyl)-4-imidazolecarboxamide => D-erythro-1-(Imidazol-4-yl)glycerol 3-phosphate. N-(5'-Phospho-D-1'-ribulosylformimino)-5-amino-1-(5''-phospho-D-ribosyl)-4-imidazolecarboxamide + L-Glutamine <=> D-erythro-1-(Imidazol-4-yl)glycerol 3-phosphate + 1-(5'-Phosphoribosyl)-5-amino-4-imidazolecarboxamide + L-Glutamate (R04558, EC 4.3.2.10). Catalysed by imidazole glycerol-phosphate synthase subunit HisF: hisF (UNDKW_4949); imidazole glycerol-phosphate synthase subunit HisH: hisH (UNDKW_4951).
(6) D-erythro-1-(Imidazol-4-yl)glycerol 3-phosphate => 3-(Imidazol-4-yl)-2-oxopropyl phosphate. D-erythro-1-(Imidazol-4-yl)glycerol 3-phosphate <=> 3-(Imidazol-4-yl)-2-oxopropyl phosphate + H2O (R03457, EC 4.2.1.19). Catalysed by imidazoleglycerol-phosphate dehydratase: hisB (UNDKW_4952).
(7) 3-(Imidazol-4-yl)-2-oxopropyl phosphate <=> L-Histidinol phosphate. L-Histidinol phosphate + 2-Oxoglutarate <=> 3-(Imidazol-4-yl)-2-oxopropyl phosphate + L-Glutamate (R03243, EC 2.6.1.9). Catalysed by histidinol-phosphate aminotransferase: hisC1 (UNDKW_4953), hisC1 (UNDKW_5615).
(8) L-Histidinol phosphate => L-Histidinol. Reaction R03013. No gene is listed for this step.
(9) L-Histidinol => L-Histidinal. L-Histidinol + NAD+ <=> L-Histidinal + NADH + H+ (R03012, EC 1.1.1.23). Catalysed by histidinol dehydrogenase: hisD (UNDKW_4955).
(10) L-Histidinal => L-Histidine. L-Histidinal + H2O + NAD+ <=> L-Histidine + NADH + H+ (R01163, EC 1.1.1.23). Catalysed by histidinol dehydrogenase: hisD.

## Histidine degradation, histidine => N-formiminoglutamate => glutamate (module M00045, complete in this genome)
(1) L-Histidine => Urocanate. L-Histidine <=> Urocanate + Ammonia (R01168, EC 4.3.1.3). Catalysed by histidine ammonia-lyase: hutH (UNDKW_1760).
(2) Urocanate => 4-Imidazolone-5-propanoate. 4-Imidazolone-5-propanoate <=> Urocanate + H2O (R02914, EC 4.2.1.49). Catalysed by urocanate hydratase: hutU (UNDKW_1759).
(3) 4-Imidazolone-5-propanoate => N-Formimino-L-glutamate. 4-Imidazolone-5-propanoate + H2O <=> N-Formimino-L-glutamate (R02288, EC 3.5.2.7). Catalysed by imidazolonepropionase: hutI (UNDKW_1762).
(4) N-Formimino-L-glutamate => N-Formyl-L-glutamate. N-Formimino-L-glutamate + H2O <=> N-Formyl-L-glutamate + Ammonia (R02286, EC 3.5.3.13). Catalysed by formimidoylglutamate deiminase: hutF (UNDKW_0354).
(5) N-Formyl-L-glutamate => L-Glutamate. N-Formyl-L-glutamate + H2O <=> Formate + L-Glutamate (R00525, EC 3.5.1.68). Catalysed by N-formylglutamate deformylase: hutG (UNDKW_0353).

## Further reactions
  L-Histidine => Hercynine. L-Histidine + 3 S-Adenosyl-L-methionine + H+ <=> Hercynine + 3 S-Adenosyl-L-homocysteine (R01169, EC 2.1.1.44). Catalysed by L-histidine Nalpha-methyltransferase: UNDKW_5371.

## Compounds on the reference map, across all species
L-Glutamate; 2-Oxoglutarate; L-Aspartate; 5-Phospho-alpha-D-ribose 1-diphosphate; L-Histidine; Carnosine; Histamine; N-Formimino-L-glutamate; Urocanate; L-Histidinol; N-Formyl-L-aspartate; N-Formyl-L-glutamate; L-Histidinol phosphate; N(pi)-Methyl-L-histidine; beta-Alanyl-N(pi)-methyl-L-histidine; 3-(Imidazol-4-yl)-2-oxopropyl phosphate; L-Histidinal; 1-(5-Phospho-D-ribosyl)-ATP; Phosphoribosyl-AMP; Imidazole-4-acetate; Imidazol-5-yl-pyruvate; N-Formimino-L-aspartate; 4-Imidazolone-5-propanoate; 1-(5-Phosphoribosyl)imidazole-4-acetate; D-erythro-1-(Imidazol-4-yl)glycerol 3-phosphate; 1-(5'-Phosphoribosyl)-5-amino-4-imidazolecarboxamide; 5-(5-Phospho-D-ribosylaminoformimino)-1-(5-phosphoribosyl)-imidazole-4-carboxamide; N-(5'-Phospho-D-1'-ribulosylformimino)-5-amino-1-(5''-phospho-D-ribosyl)-4-imidazolecarboxamide; N-Methylhistamine; Imidazole-4-acetaldehyde; (1-Ribosylimidazole)-4-acetate; 4-Imidazolone-5-acetate; 4-(beta-Acetylaminoethyl)imidazole; Hydantoin-5-propionate; Imidazole lactate; Ergothioneine; Thiourocanic acid; 4-Oxoglutaramate; Hercynine; Methylimidazole acetaldehyde; Methylimidazoleacetic acid; N-Carbamyl-L-glutamate; Isoglutamine; Formylisoglutamine; Dihydrourocanate; S-(Hercyn-2-yl)-L-cysteine S-oxide; gamma-L-Glutamyl-S-(hercyn-2-yl)-L-cysteine S-oxide

## Modules complete in this genome
  Histidine biosynthesis, PRPP => histidine (M00026)
  Histidine degradation, histidine => N-formiminoglutamate => glutamate (M00045)

## Related pathways
  Pentose phosphate pathway; Purine metabolism; Alanine, aspartate and glutamate metabolism
